One subsystem of EMBL GEMs Sphingopyxis terrae NBRC 15098 203 1, a genome-scale metabolic model of Sphingopyxis terrae NBRC 15098 203 1: 101 reactions and 22 genes.
The model file names no subsystems; reactions are grouped by the subsystem or pathway that their identifiers have in BiGG, VMH, KEGG or MetaCyc, so a group may be only a fragment of its pathway.

1. 2-acyl-glycerophospho-ethanolamine acyltransferase (n-C12:0)
   2-Acyl-sn-glycero-3-phosphoethanolamine (n-C12:0) + ATP + Dodecanoate (n-C12:0) → AMP + Phosphatidylethanolamine (didodecanoyl, n-C12:0) + Diphosphate  (cytosol)
   Genes: WP_062902697.1

2. 2-acyl-glycerophospho-ethanolamine acyltransferase (n-C14:0)
   2-Acyl-sn-glycero-3-phosphoethanolamine (n-C14:0) + ATP + Tetradecanoate (n-C14:0) → AMP + Phosphatidylethanolamine (ditetradecanoyl, n-C14:0) + Diphosphate  (cytosol)
   Genes: WP_062902697.1

3. 2-acyl-glycerophospho-ethanolamine acyltransferase (n-C14:1)
   2-Acyl-sn-glycero-3-phosphoethanolamine (n-C14:1) + ATP + Tetradecenoate (n-C14:1) → AMP + Phosphatidylethanolamine (ditetradec-7-enoyl, n-C14:1) + Diphosphate  (cytosol)
   Genes: WP_062902697.1

4. 2-acyl-glycerophospho-ethanolamine acyltransferase (n-C16:1)
   2-Acyl-sn-glycero-3-phosphoethanolamine (n-C16:1) + ATP + Hexadecenoate (n-C16:1) → AMP + Phosphatidylethanolamine (dihexadec-9enoyl, n-C16:1) + Diphosphate  (cytosol)
   Genes: WP_062902697.1

5. 2-acyl-glycerophospho-ethanolamine acyltransferase (n-C18:1)
   2-Acyl-sn-glycero-3-phosphoethanolamine (n-C18:1) + ATP + Octadecenoate (n-C18:1) → AMP + Phosphatidylethanolamine (dioctadec-11-enoyl, n-C18:1) + Diphosphate  (cytosol)
   Genes: WP_062902697.1

6. Acyl-(acyl carrier protein):phosphate acyltransferase (C12:0)
   Dodecanoyl-ACP (n-C12:0ACP) + H+ + Phosphate → Acyl carrier protein + Dodecanoly-phosphate (n-C12:0)  (cytosol)
   Genes: WP_003047692.1 or (WP_003039428.1 and WP_003047692.1)

7. Acyl-phosphate:glycerol-3-phosphate acyltransferase (C12:0)
   Dodecanoly-phosphate (n-C12:0) + Glycerol 3-phosphate → 1-dodecanoyl-sn-glycerol 3-phosphate + H+ + Phosphate  (cytosol)
   Genes: WP_062902597.1

8. 1-tetradecanoyl-sn-glycerol 3-phosphate O-acyltransferase (n-C12:0), EC 2.3.1.51
   1-dodecanoyl-sn-glycerol 3-phosphate + Dodecanoyl-ACP (n-C12:0ACP) → Acyl carrier protein + 1,2-didodecanoyl-sn-glycerol 3-phosphate  (cytosol)
   Genes: WP_062901339.1

9. CDP-diacylglycerol synthetase (n-C12:0), EC 2.7.7.41
   CTP + H+ + 1,2-didodecanoyl-sn-glycerol 3-phosphate → CDP-1,2-didodecanoylglycerol + Diphosphate  (cytosol)
   Genes: WP_062900586.1

10. Phosphatidylglycerol synthase (n-C12:0), EC 2.7.8.5
   CDP-1,2-didodecanoylglycerol + Glycerol 3-phosphate → CMP + H+ + Phosphatidylglycerophosphate (didodecanoyl, n-C12:0)  (cytosol)
   Genes: WP_062902696.1

11. Phosphatidylglycerol phosphate phosphatase (n-C14:0), EC 3.1.3.27
   H2O + Phosphatidylglycerophosphate (didodecanoyl, n-C12:0) → Phosphatidylglycerol (didodecanoyl, n-C12:0) + Phosphate  (cytosol)
   Genes: WP_082819947.1

12. Acyl-(acyl carrier protein):phosphate acyltransferase (C14:0)
   H+ + Myristoyl-ACP (n-C14:0ACP) + Phosphate → Acyl carrier protein + Tetradecanoyl-phosphate (n-C14:0)  (cytosol)
   Genes: WP_003047692.1 or (WP_003039428.1 and WP_003047692.1)

13. Acyl-phosphate:glycerol-3-phosphate acyltransferase (C14:0)
   Glycerol 3-phosphate + Tetradecanoyl-phosphate (n-C14:0) → 1-tetradecanoyl-sn-glycerol 3-phosphate + H+ + Phosphate  (cytosol)
   Genes: WP_062902597.1

14. 1-tetradecanoyl-sn-glycerol 3-phosphate O-acyltransferase (n-C14:0), EC 2.3.1.51
   1-tetradecanoyl-sn-glycerol 3-phosphate + Myristoyl-ACP (n-C14:0ACP) → Acyl carrier protein + 1,2-ditetradecanoyl-sn-glycerol 3-phosphate  (cytosol)
   Genes: WP_062901339.1

15. CDP-diacylglycerol synthetase (n-C14:0), EC 2.7.7.41
   CTP + H+ + 1,2-ditetradecanoyl-sn-glycerol 3-phosphate → CDP-1,2-ditetradecanoylglycerol + Diphosphate  (cytosol)
   Genes: WP_062900586.1

16. Phosphatidylglycerol synthase (n-C14:0)
   CDP-1,2-ditetradecanoylglycerol + Glycerol 3-phosphate → CMP + H+ + Phosphatidylglycerophosphate (ditetradecanoyl, n-C14:0)  (cytosol)
   Genes: WP_062902696.1

17. Phosphatidylglycerol phosphate phosphatase (n-C14:0)
   H2O + Phosphatidylglycerophosphate (ditetradecanoyl, n-C14:0) → Phosphatidylglycerol (ditetradecanoyl, n-C14:0) + Phosphate  (cytosol)
   Genes: WP_082819947.1

18. Acyl-(acyl carrier protein):phosphate acyltransferase (C14:1)
   H+ + Phosphate + Cis-tetradec-7-enoyl-[acyl-carrier protein] (n-C14:1) → Acyl carrier protein + Tetradecanoyl-phosphate (n-C14:1)  (cytosol)
   Genes: WP_003047692.1 or (WP_003039428.1 and WP_003047692.1)

19. Acyl-phosphate:glycerol-3-phosphate acyltransferase (C14:1)
   Glycerol 3-phosphate + Tetradecanoyl-phosphate (n-C14:1) → 1-tetradec-7-enoyl-sn-glycerol 3-phosphate + H+ + Phosphate  (cytosol)
   Genes: WP_062902597.1

20. 1-tetradec-7-enoyl-sn-glycerol 3-phosphate O-acyltransferase (n-C14:1), EC 2.3.1.51
   1-tetradec-7-enoyl-sn-glycerol 3-phosphate + Cis-tetradec-7-enoyl-[acyl-carrier protein] (n-C14:1) → Acyl carrier protein + 1,2-ditetradec-7-enoyl-sn-glycerol 3-phosphate  (cytosol)
   Genes: WP_062901339.1

21. CDP-diacylglycerol synthetase (n-C14:1), EC 2.7.7.41
   CTP + H+ + 1,2-ditetradec-7-enoyl-sn-glycerol 3-phosphate → CDP-1,2-ditetradec-7-enoylglycerol + Diphosphate  (cytosol)
   Genes: WP_062900586.1

22. Phosphatidylglycerol synthase (n-C14:1)
   CDP-1,2-ditetradec-7-enoylglycerol + Glycerol 3-phosphate → CMP + H+ + Phosphatidylglycerophosphate (ditetradec-7-enoyl, n-C14:1)  (cytosol)
   Genes: WP_062902696.1

23. Phosphatidylglycerol phosphate phosphatase (n-C14:1)
   H2O + Phosphatidylglycerophosphate (ditetradec-7-enoyl, n-C14:1) → Phosphatidylglycerol (ditetradec-7-enoyl, n-C14:1) + Phosphate  (cytosol)
   Genes: WP_082819947.1

24. Acyl-(acyl carrier protein):phosphate acyltransferase (C16:0)
   H+ + Palmitoyl-ACP (n-C16:0ACP) + Phosphate → Acyl carrier protein + Hexadecanoyl-phosphate (n-C16:0)  (cytosol)
   Genes: WP_003047692.1 or (WP_003039428.1 and WP_003047692.1)

25. Acyl-phosphate:glycerol-3-phosphate acyltransferase (C16:0)
   Glycerol 3-phosphate + Hexadecanoyl-phosphate (n-C16:0) → 1-hexadecanoyl-sn-glycerol 3-phosphate + H+ + Phosphate  (cytosol)
   Genes: WP_062902597.1

26. 1-hexadecanoyl-sn-glycerol 3-phosphate O-acyltransferase (n-C16:0), EC 2.3.1.51
   1-hexadecanoyl-sn-glycerol 3-phosphate + Palmitoyl-ACP (n-C16:0ACP) → Acyl carrier protein + 1,2-dihexadecanoyl-sn-glycerol 3-phosphate  (cytosol)
   Genes: WP_062900773.1 or WP_062901339.1

27. CDP-diacylglycerol synthetase (n-C16:0), EC 2.7.7.41
   CTP + H+ + 1,2-dihexadecanoyl-sn-glycerol 3-phosphate → CDP-1,2-dihexadecanoylglycerol + Diphosphate  (cytosol)
   Genes: WP_062900586.1

28. Phosphatidylglycerol synthase (n-C16:0), EC 2.7.8.5
   CDP-1,2-dihexadecanoylglycerol + Glycerol 3-phosphate → CMP + H+ + Phosphatidylglycerophosphate (dihexadecanoyl, n-C16:0)  (cytosol)
   Genes: WP_062902696.1

29. Phosphatidylglycerol phosphate phosphatase (n-C16:0), EC 3.1.3.27
   H2O + Phosphatidylglycerophosphate (dihexadecanoyl, n-C16:0) → Phosphatidylglycerol (dihexadecanoyl, n-C16:0) + Phosphate  (cytosol)
   Genes: WP_082819947.1

30. Phosphatidylserine syntase (n-C16:0), EC 2.7.8.8
   CDP-1,2-dihexadecanoylglycerol + L-Serine → CMP + H+ + Phosphatidylserine (dihexadecanoyl, n-C16:0)  (cytosol)
   Genes: WP_062900588.1

31. Phosphatidylserine decarboxylase (n-C16:0), EC 4.1.1.65
   H+ + Phosphatidylserine (dihexadecanoyl, n-C16:0) → CO2 + Phosphatidylethanolamine (dihexadecanoyl, n-C16:0)  (cytosol)
   Genes: WP_003040171.1 or WP_062902512.1

32. Acyl-(acyl carrier protein):phosphate acyltransferase (C16:1)
   H+ + Cis-hexadec-9-enoyl-[acyl-carrier protein] (n-C16:1) + Phosphate → Acyl carrier protein + Hexadecanoyl-phosphate (n-C16:1)  (cytosol)
   Genes: WP_003047692.1 or (WP_003039428.1 and WP_003047692.1)

33. Acyl-phosphate:glycerol-3-phosphate acyltransferase (C16:1)
   Glycerol 3-phosphate + Hexadecanoyl-phosphate (n-C16:1) → 1-hexadec-9-enoyl-sn-glycerol 3-phosphate + H+ + Phosphate  (cytosol)
   Genes: WP_062902597.1

34. 1-hexadec-7-enoyl-sn-glycerol 3-phosphate O-acyltransferase (n-C16:1), EC 2.3.1.51
   1-hexadec-9-enoyl-sn-glycerol 3-phosphate + Cis-hexadec-9-enoyl-[acyl-carrier protein] (n-C16:1) → Acyl carrier protein + 1,2-dihexadec-9-enoyl-sn-glycerol 3-phosphate  (cytosol)
   Genes: WP_062901339.1

35. CDP-diacylglycerol synthetase (n-C16:1), EC 2.7.7.41
   CTP + H+ + 1,2-dihexadec-9-enoyl-sn-glycerol 3-phosphate → CDP-1,2-dihexadec-9-enoylglycerol + Diphosphate  (cytosol)
   Genes: WP_062900586.1

36. Phosphatidylglycerol synthase (n-C16:1), EC 2.7.8.5
   CDP-1,2-dihexadec-9-enoylglycerol + Glycerol 3-phosphate → CMP + H+ + Phosphatidylglycerophosphate (dihexadec-9-enoyl, n-C16:1)  (cytosol)
   Genes: WP_062902696.1

37. Phosphatidylglycerol phosphate phosphatase (n-C16:1), EC 3.1.3.27
   H2O + Phosphatidylglycerophosphate (dihexadec-9-enoyl, n-C16:1) → Phosphatidylglycerol (dihexadec-9-enoyl, n-C16:1) + Phosphate  (cytosol)
   Genes: WP_082819947.1

38. Acyl-(acyl carrier protein):phosphate acyltransferase (C18:0)
   H+ + Octadecanoyl-ACP (n-C18:0ACP) + Phosphate → Acyl carrier protein + Octadecanoyl-phosphate (n-C18:0)  (cytosol)
   Genes: WP_003047692.1 or (WP_003039428.1 and WP_003047692.1)

39. Acyl-phosphate:glycerol-3-phosphate acyltransferase (C18:0)
   Glycerol 3-phosphate + Octadecanoyl-phosphate (n-C18:0) → 1-octadecanoyl-sn-glycerol 3-phosphate + H+ + Phosphate  (cytosol)
   Genes: WP_062902597.1

40. 1-octadecanoyl-sn-glycerol 3-phosphate O-acyltransferase (n-C18:0), EC 2.3.1.51
   1-octadecanoyl-sn-glycerol 3-phosphate + Octadecanoyl-ACP (n-C18:0ACP) → Acyl carrier protein + 1,2-dioctadecanoyl-sn-glycerol 3-phosphate  (cytosol)
   Genes: WP_062901339.1

41. CDP-diacylglycerol synthetase (n-C18:0), EC 2.7.7.41
   CTP + H+ + 1,2-dioctadecanoyl-sn-glycerol 3-phosphate → CDP-1,2-dioctadecanoylglycerol + Diphosphate  (cytosol)
   Genes: WP_062900586.1

42. Phosphatidylglycerol synthase (n-C18:0), EC 2.7.8.5
   CDP-1,2-dioctadecanoylglycerol + Glycerol 3-phosphate → CMP + H+ + Phosphatidylglycerophosphate (dioctadecanoyl, n-C18:0)  (cytosol)
   Genes: WP_062902696.1

43. Phosphatidylglycerol phosphate phosphatase (n-C18:0), EC 3.1.3.27
   H2O + Phosphatidylglycerophosphate (dioctadecanoyl, n-C18:0) → Phosphatidylglycerol (dioctadecanoyl, n-C18:0) + Phosphate  (cytosol)
   Genes: WP_082819947.1

44. Phosphatidylserine syntase (n-C18:0), EC 2.7.8.8
   CDP-1,2-dioctadecanoylglycerol + L-Serine → CMP + H+ + Phosphatidylserine (dioctadecanoyl, n-C18:0)  (cytosol)
   Genes: WP_062900588.1

45. Phosphatidylserine decarboxylase (n-C18:0), EC 4.1.1.65
   H+ + Phosphatidylserine (dioctadecanoyl, n-C18:0) → CO2 + Phosphatidylethanolamine (dioctadecanoyl, n-C18:0)  (cytosol)
   Genes: WP_003040171.1 or WP_062902512.1

46. Acyl-(acyl carrier protein):phosphate acyltransferase (C18:1)
   H+ + Cis-octadec-11-enoyl-[acyl-carrier protein] (n-C18:1) + Phosphate → Acyl carrier protein + Octadecanoyl-phosphate (n-C18:1)  (cytosol)
   Genes: WP_003047692.1 or (WP_003039428.1 and WP_003047692.1)

47. Acyl-phosphate:glycerol-3-phosphate acyltransferase (C18:1)
   Glycerol 3-phosphate + Octadecanoyl-phosphate (n-C18:1) → 1-octadec-11-enoyl-sn-glycerol 3-phosphate + H+ + Phosphate  (cytosol)
   Genes: WP_062902597.1

48. 1-octadec-7-enoyl-sn-glycerol 3-phosphate O-acyltransferase (n-C18:1), EC 2.3.1.51
   1-octadec-11-enoyl-sn-glycerol 3-phosphate + Cis-octadec-11-enoyl-[acyl-carrier protein] (n-C18:1) → Acyl carrier protein + 1,2-dioctadec-11-enoyl-sn-glycerol 3-phosphate  (cytosol)
   Genes: WP_062901339.1

49. CDP-diacylglycerol synthetase (n-C18:1), EC 2.7.7.41
   CTP + H+ + 1,2-dioctadec-11-enoyl-sn-glycerol 3-phosphate → CDP-1,2-dioctadec-11-enoylglycerol + Diphosphate  (cytosol)
   Genes: WP_062900586.1

50. Phosphatidylglycerol synthase (n-C18:1), EC 2.7.8.5
   CDP-1,2-dioctadec-11-enoylglycerol + Glycerol 3-phosphate → CMP + H+ + Phosphatidylglycerophosphate (dioctadec-11-enoyl, n-C18:1)  (cytosol)
   Genes: WP_062902696.1

51. Phosphatidylglycerol phosphate phosphatase (n-C18:1), EC 3.1.3.27
   H2O + Phosphatidylglycerophosphate (dioctadec-11-enoyl, n-C18:1) → Phosphatidylglycerol (dioctadec-11-enoyl, n-C18:1) + Phosphate  (cytosol)
   Genes: WP_082819947.1

52. Aldose reductase (acetol)
   Acetol + H+ + NADH → (R)-Propane-1,2-diol + NAD+  (cytosol)

53. Lysophospholipase L2 (2-acylglycerophosphoethanolamine, n-C16:0), EC 3.1.1.5
   2-Acyl-sn-glycero-3-phosphoethanolamine (n-C16:0) + H2O → Sn-Glycero-3-phosphoethanolamine + H+ + Hexadecanoate (n-C16:0)  (cytosol)
   Genes: WP_062902775.1 or WP_082819803.1

54. Glycerophosphodiester phosphodiesterase (Glycerophosphoethanolamine), EC 3.1.4.46
   Sn-Glycero-3-phosphoethanolamine + H2O → Ethanolamine + Glycerol 3-phosphate + H+  (cytosol)
   Genes: WP_062900688.1 or WP_062901767.1

55. Glycerol-3-phosphate acyltransferase (C16:0), EC 2.3.1.15
   Glycerol 3-phosphate + Palmitoyl-ACP (n-C16:0ACP) → 1-hexadecanoyl-sn-glycerol 3-phosphate + Acyl carrier protein  (cytosol)
   Genes: WP_062900772.1

56. Glycerol-3-phosphate dehydrogenase (NAD), EC 1.1.1.94
   Glycerol 3-phosphate + NAD+ ⇌ Dihydroxyacetone phosphate + H+ + NADH  (cytosol)
   Genes: WP_062900767.1 or WP_062903061.1

57. 2-acyl-glycerophospho-ethanolamine acyltransferase (n-C16:0), EC 2.3.1.40
   2-Acyl-sn-glycero-3-phosphoethanolamine (n-C16:0) + ATP + Hexadecanoate (n-C16:0) → AMP + Phosphatidylethanolamine (dihexadecanoyl, n-C16:0) + Diphosphate  (cytosol)
   Genes: WP_062902697.1

58. Lysophospholipase L2 (2-acylglycerophosphoethanolamine, n-C18:0), EC 3.1.1.5
   2-Acyl-sn-glycero-3-phosphoethanolamine (n-C18:0) + H2O → Sn-Glycero-3-phosphoethanolamine + H+ + Octadecanoate (n-C18:0)  (cytosol)
   Genes: WP_062902775.1 or WP_082819803.1

59. 2-acyl-glycerophospho-ethanolamine acyltransferase (n-C18:0), EC 2.3.1.40
   2-Acyl-sn-glycero-3-phosphoethanolamine (n-C18:0) + ATP + Octadecanoate (n-C18:0) → AMP + Phosphatidylethanolamine (dioctadecanoyl, n-C18:0) + Diphosphate  (cytosol)
   Genes: WP_062902697.1

60. Phosphatidylglycerol phosphate phosphatase (periplasm, n-C14:0), EC 3.1.3.27
   H2O + Phosphatidylglycerophosphate (didodecanoyl, n-C12:0) → Phosphatidylglycerol (didodecanoyl, n-C12:0) + Phosphate  (periplasm)
   Genes: WP_082819947.1

61. Cardiolipin synthase (periplasmic, n-C12:0)
   2 Phosphatidylglycerol (didodecanoyl, n-C12:0) ⇌ Cardiolipin (tetradodecanoyl, n-C12:0) + Glycerol  (periplasm)
   Genes: WP_062902157.1 or WP_062902782.1

62. Cardiolipin hydrolase (periplasm, n-C12:0)
   Cardiolipin (tetradodecanoyl, n-C12:0) + H2O → H+ + 1,2-didodecanoyl-sn-glycerol 3-phosphate + Phosphatidylglycerol (didodecanoyl, n-C12:0)  (periplasm)

63. Phospholipase A2 (phosphatidate, n-C12:0) (periplasm), EC 3.1.1.4
   H2O + 1,2-didodecanoyl-sn-glycerol 3-phosphate → 1-dodecanoyl-sn-glycerol 3-phosphate + Dodecanoate (n-C12:0) + H+  (periplasm)

64. Lysophospholipase L1 (2-acylglycerophosphotidate, n-C12:0) (periplasm), EC 3.1.1.5
   1-dodecanoyl-sn-glycerol 3-phosphate + H2O → Dodecanoate (n-C12:0) + Glycerol 3-phosphate + H+  (periplasm)
   Genes: WP_062902052.1

65. Cardiolipin synthase (periplasmic, n-C14:0)
   2 Phosphatidylglycerol (ditetradecanoyl, n-C14:0) ⇌ Cardiolipin (tetratetradecanoyl, n-C14:0) + Glycerol  (periplasm)
   Genes: WP_062902157.1 or WP_062902782.1

66. Cardiolipin hydrolase (periplasm, n-C14:0)
   Cardiolipin (tetratetradecanoyl, n-C14:0) + H2O → H+ + 1,2-ditetradecanoyl-sn-glycerol 3-phosphate + Phosphatidylglycerol (ditetradecanoyl, n-C14:0)  (periplasm)

67. Phospholipase A2 (phosphatidate, n-C14:0) (periplasm), EC 3.1.1.4
   H2O + 1,2-ditetradecanoyl-sn-glycerol 3-phosphate → 1-tetradecanoyl-sn-glycerol 3-phosphate + H+ + Tetradecanoate (n-C14:0)  (periplasm)

68. Lysophospholipase L1 (2-acylglycerophosphotidate, n-C14:0) (periplasm), EC 3.1.1.5
   1-tetradecanoyl-sn-glycerol 3-phosphate + H2O → Glycerol 3-phosphate + H+ + Tetradecanoate (n-C14:0)  (periplasm)
   Genes: WP_062902052.1

69. Cardiolipin synthase (periplasmic, n-C14:1)
   2 Phosphatidylglycerol (ditetradec-7-enoyl, n-C14:1) ⇌ Cardiolipin (tetratetradec-7-enoyl, n-C14:1) + Glycerol  (periplasm)
   Genes: WP_062902157.1 or WP_062902782.1

70. Cardiolipin hydrolase (periplasm, n-C14:1)
   Cardiolipin (tetratetradec-7-enoyl, n-C14:1) + H2O → H+ + 1,2-ditetradec-7-enoyl-sn-glycerol 3-phosphate + Phosphatidylglycerol (ditetradec-7-enoyl, n-C14:1)  (periplasm)

71. Phospholipase A2 (phosphatidate, n-C14:1) (periplasm), EC 3.1.1.4
   H2O + 1,2-ditetradec-7-enoyl-sn-glycerol 3-phosphate → 1-tetradec-7-enoyl-sn-glycerol 3-phosphate + H+ + Tetradecenoate (n-C14:1)  (periplasm)

72. Lysophospholipase L1 (2-acylglycerophosphotidate, n-C14:1) (periplasm), EC 3.1.1.5
   1-tetradec-7-enoyl-sn-glycerol 3-phosphate + H2O → Glycerol 3-phosphate + H+ + Tetradecenoate (n-C14:1)  (periplasm)
   Genes: WP_062902052.1

73. Cardiolipin synthase (periplasmic, n-C16:0)
   2 Phosphatidylglycerol (dihexadecanoyl, n-C16:0) ⇌ Cardiolipin (tetrahexadecanoyl, n-C16:0) + Glycerol  (periplasm)
   Genes: WP_062902157.1 or WP_062902782.1

74. Cardiolipin hydrolase (periplasm, n-C16:0)
   Cardiolipin (tetrahexadecanoyl, n-C16:0) + H2O → H+ + 1,2-dihexadecanoyl-sn-glycerol 3-phosphate + Phosphatidylglycerol (dihexadecanoyl, n-C16:0)  (periplasm)

75. Phospholipase A2 (phosphatidate, n-C16:0) (periplasm), EC 3.1.1.4
   H2O + 1,2-dihexadecanoyl-sn-glycerol 3-phosphate → 1-hexadecanoyl-sn-glycerol 3-phosphate + H+ + Hexadecanoate (n-C16:0)  (periplasm)

76. Lysophospholipase L1 (2-acylglycerophosphotidate, n-C16:0) (periplasm), EC 3.1.1.5
   1-hexadecanoyl-sn-glycerol 3-phosphate + H2O → Glycerol 3-phosphate + H+ + Hexadecanoate (n-C16:0)  (periplasm)
   Genes: WP_062902052.1

77. Cardiolipin synthase (periplasmic, n-C16:1)
   2 Phosphatidylglycerol (dihexadec-9-enoyl, n-C16:1) ⇌ Cardiolipin (tetrahexadec-9-enoyl, n-C16:1) + Glycerol  (periplasm)
   Genes: WP_062902157.1 or WP_062902782.1

78. Cardiolipin hydrolase (periplasm, n-C16:1)
   Cardiolipin (tetrahexadec-9-enoyl, n-C16:1) + H2O → H+ + 1,2-dihexadec-9-enoyl-sn-glycerol 3-phosphate + Phosphatidylglycerol (dihexadec-9-enoyl, n-C16:1)  (periplasm)

79. Phospholipase A2 (phosphatidate, n-C16:1) (periplasm)
   H2O + 1,2-dihexadec-9-enoyl-sn-glycerol 3-phosphate → 1-hexadec-9-enoyl-sn-glycerol 3-phosphate + H+ + Hexadecenoate (n-C16:1)  (periplasm)

80. Lysophospholipase L1 (2-acylglycerophosphotidate, n-C16:1) (periplasm)
   1-hexadec-9-enoyl-sn-glycerol 3-phosphate + H2O → Glycerol 3-phosphate + H+ + Hexadecenoate (n-C16:1)  (periplasm)
   Genes: WP_062902052.1

81. Cardiolipin synthase (periplasmic, n-C18:0)
   2 Phosphatidylglycerol (dioctadecanoyl, n-C18:0) ⇌ Cardiolipin (tetraoctadecanoyl, n-C18:0) + Glycerol  (periplasm)
   Genes: WP_062902157.1 or WP_062902782.1

82. Cardiolipin hydrolase (periplasm, n-C18:0)
   Cardiolipin (tetraoctadecanoyl, n-C18:0) + H2O → H+ + 1,2-dioctadecanoyl-sn-glycerol 3-phosphate + Phosphatidylglycerol (dioctadecanoyl, n-C18:0)  (periplasm)

83. Phospholipase A2 (phosphatidate, n-C18:0) (periplasm), EC 3.1.1.4
   H2O + 1,2-dioctadecanoyl-sn-glycerol 3-phosphate → 1-octadecanoyl-sn-glycerol 3-phosphate + H+ + Octadecanoate (n-C18:0)  (periplasm)

84. Lysophospholipase L1 (2-acylglycerophosphotidate, n-C18:0) (periplasm), EC 3.1.1.5
   1-octadecanoyl-sn-glycerol 3-phosphate + H2O → Glycerol 3-phosphate + H+ + Octadecanoate (n-C18:0)  (periplasm)
   Genes: WP_062902052.1

85. Cardiolipin synthase (periplasmic, n-C18:1)
   2 Phosphatidylglycerol (dioctadec-11-enoyl, n-C18:1) ⇌ Cardiolipin (tetraoctadec-11-enoyl, n-C18:1) + Glycerol  (periplasm)
   Genes: WP_062902157.1 or WP_062902782.1

86. Cardiolipin hydrolase (periplasm, n-C18:1)
   Cardiolipin (tetraoctadec-11-enoyl, n-C18:1) + H2O → H+ + 1,2-dioctadec-11-enoyl-sn-glycerol 3-phosphate + Phosphatidylglycerol (dioctadec-11-enoyl, n-C18:1)  (periplasm)

87. Phospholipase A2 (phosphatidate, n-C18:1) (periplasm)
   H2O + 1,2-dioctadec-11-enoyl-sn-glycerol 3-phosphate → 1-octadec-11-enoyl-sn-glycerol 3-phosphate + H+ + Octadecenoate (n-C18:1)  (periplasm)

88. Lysophospholipase L1 (2-acylglycerophosphotidate, n-C18:1) (periplasm)
   1-octadec-11-enoyl-sn-glycerol 3-phosphate + H2O → Glycerol 3-phosphate + H+ + Octadecenoate (n-C18:1)  (periplasm)
   Genes: WP_062902052.1

89. Phosphatidylglycerol phosphate phosphatase (periplasm, n-C14:0)
   H2O + Phosphatidylglycerophosphate (ditetradecanoyl, n-C14:0) → Phosphatidylglycerol (ditetradecanoyl, n-C14:0) + Phosphate  (periplasm)
   Genes: WP_082819947.1

90. Phosphatidylglycerol phosphate phosphatase (periplasm, n-C14:1)
   H2O + Phosphatidylglycerophosphate (ditetradec-7-enoyl, n-C14:1) → Phosphatidylglycerol (ditetradec-7-enoyl, n-C14:1) + Phosphate  (periplasm)
   Genes: WP_082819947.1

91. Phosphatidylglycerol phosphate phosphatase (periplasm, n-C16:0), EC 3.1.3.27
   H2O + Phosphatidylglycerophosphate (dihexadecanoyl, n-C16:0) → Phosphatidylglycerol (dihexadecanoyl, n-C16:0) + Phosphate  (periplasm)
   Genes: WP_082819947.1

92. Phosphatidylglycerol phosphate phosphatase (periplasm, n-C16:1), EC 3.1.3.27
   H2O + Phosphatidylglycerophosphate (dihexadec-9-enoyl, n-C16:1) → Phosphatidylglycerol (dihexadec-9-enoyl, n-C16:1) + Phosphate  (periplasm)
   Genes: WP_082819947.1

93. Phosphatidylglycerol phosphate phosphatase (periplasm, n-C18:0), EC 3.1.3.27
   H2O + Phosphatidylglycerophosphate (dioctadecanoyl, n-C18:0) → Phosphatidylglycerol (dioctadecanoyl, n-C18:0) + Phosphate  (periplasm)
   Genes: WP_082819947.1

94. Phosphatidylglycerol phosphate phosphatase (periplasm, n-C18:1), EC 3.1.3.27
   H2O + Phosphatidylglycerophosphate (dioctadec-11-enoyl, n-C18:1) → Phosphatidylglycerol (dioctadec-11-enoyl, n-C18:1) + Phosphate  (periplasm)
   Genes: WP_082819947.1

95. Phospholipase A1 (phosphatidylethanolamine, n-C12:0) (periplasm)
   H2O + Phosphatidylethanolamine (didodecanoyl, n-C12:0) → 2-Acyl-sn-glycero-3-phosphoethanolamine (n-C12:0) + Dodecanoate (n-C12:0) + H+  (periplasm)

96. Phospholipase A1 (phosphatidylethanolamine, n-C14:0) (periplasm)
   H2O + Phosphatidylethanolamine (ditetradecanoyl, n-C14:0) → 2-Acyl-sn-glycero-3-phosphoethanolamine (n-C14:0) + H+ + Tetradecanoate (n-C14:0)  (periplasm)

97. Phospholipase A1 (phosphatidylethanolamine, n-C14:1) (periplasm)
   H2O + Phosphatidylethanolamine (ditetradec-7-enoyl, n-C14:1) → 2-Acyl-sn-glycero-3-phosphoethanolamine (n-C14:1) + H+ + Tetradecenoate (n-C14:1)  (periplasm)

98. Phospholipase A1 (phosphatidylethanolamine, n-C16:0) (periplasm), EC 3.1.1.32
   H2O + Phosphatidylethanolamine (dihexadecanoyl, n-C16:0) → 2-Acyl-sn-glycero-3-phosphoethanolamine (n-C16:0) + H+ + Hexadecanoate (n-C16:0)  (periplasm)

99. Phospholipase A1 (phosphatidylethanolamine, n-C16:1) (periplasm)
   H2O + Phosphatidylethanolamine (dihexadec-9enoyl, n-C16:1) → 2-Acyl-sn-glycero-3-phosphoethanolamine (n-C16:1) + H+ + Hexadecenoate (n-C16:1)  (periplasm)

100. Phospholipase A1 (phosphatidylethanolamine, n-C18:0) (periplasm), EC 3.1.1.32
   H2O + Phosphatidylethanolamine (dioctadecanoyl, n-C18:0) → 2-Acyl-sn-glycero-3-phosphoethanolamine (n-C18:0) + H+ + Octadecanoate (n-C18:0)  (periplasm)

101. Phospholipase A1 (phosphatidylethanolamine, n-C18:1) (periplasm)
   H2O + Phosphatidylethanolamine (dioctadec-11-enoyl, n-C18:1) → 2-Acyl-sn-glycero-3-phosphoethanolamine (n-C18:1) + H+ + Octadecenoate (n-C18:1)  (periplasm)

Genes: WP_062902697.1, WP_003047692.1, WP_003039428.1, WP_062901339.1, WP_062900773.1, WP_062902597.1, WP_062902157.1, WP_062902782.1, WP_062900586.1, WP_062900772.1, WP_062900767.1, WP_062903061.1, WP_062900688.1, WP_062901767.1, WP_062902052.1, WP_062902775.1, WP_082819803.1, WP_082819947.1, WP_062902696.1, WP_003040171.1, WP_062902512.1, WP_062900588.1

Subsystem: Glycerophospholipid metabolism